# Lipid metabolism > fatty acid metabolism > fatty acid desaturation > methyl-end desaturation

Organism: Cucumis sativus
Source: MapMan bin assignment (MapMan store resource 536)

Lipid metabolism > fatty acid metabolism > fatty acid desaturation > methyl-end desaturation > delta-12/delta-15 fatty acid desaturase (FAD2/3/6-8) (5):
- csav3_3g038870
- csav3_1g036250
- csav3_4g023720
- csav3_1g028900
- csav3_5g010230

Identifier: 5.1.7.3
Parent bin: Lipid metabolism > fatty acid metabolism > fatty acid desaturation
Child terms with annotated genes: Lipid metabolism > fatty acid metabolism > fatty acid desaturation > methyl-end desaturation > delta-12/delta-15 fatty acid desaturase (FAD2/3/6-8) (5)
